DTTP biosynthesis in Corynebacterium sanguinis

Class: Pyrimidine metabolism. Proteins placed by automatic annotation (unreviewed entries).

Member: thymidylate synthase (FAD) (EC 2.1.1.148). Genes: thyX (H0H28_12055, A0A6C1U1Z0)
  dUMP + (6R)-5,10-methylene-5,6,7,8-tetrahydrofolate + NADPH + H(+) = dTMP + (6S)-5,6,7,8-tetrahydrofolate + NADP(+) [RHEA:29043]
